Tetrahydrofolate biosynthesis in Helicobacter cetorum MIT 00-7128

Class: Cofactor biosynthesis. Proteins placed by automatic annotation (unreviewed entries).

Other members. Genes: HCW_00520 (I0EKD0), HCW_03585 (I0EM27)
